Target: Chka
Organism: Mus musculus (translated from human by orthology)
Evidence: text mining, prediction, high-throughput screens or automatic expansion of pathway diagrams; not curated as such by hand
Identifier: O54804
Protein name: Choline kinase alpha

Text-mined or predicted regulation:
1. Cebpb (CCAAT/enhancer-binding protein beta) induces transcription of Chka [ExTRI; PMID 24440820]
2. Hif1a (Hypoxia-inducible factor 1-alpha) induces transcription of Chka [ExTRI; PMID 18172309]
3. Hinfp (Histone H4 transcription factor) induces transcription of Chka [ExTRI; PMID 17163457]
4. Jun (Transcription factor Jun) induces transcription of Chka [ExTRI; PMID 17728180]
5. Myc (Myc proto-oncogene protein) induces transcription of Chka [ExTRI; PMID 11313917]
6. Pdx1 (Pancreas/duodenum homeobox protein 1) induces transcription of Chka [ExTRI; PMID 10331405]
7. Transcription factors without a cited paper, each regulates transcription of Chka: Cebpa, Ctcf, E2f4, Egr1, Esr1, Fos, Foxa1, Gata3, Hnf4a, Mitf, Sox2, Spi1, Stat1, Tfap2c [PAZAR, DoRothEA confidence D]; Erg, Tgif2 [ReMap, DoRothEA confidence D]